Carnitine biosynthesis in Odocoileus virginianus

Class: Amine and polyamine biosynthesis. Proteins placed by automatic annotation (unreviewed entries).

Member: trimethyllysine dioxygenase (EC 1.14.11.8). Genes: TMLHE (A0A6J0Z297)
  N(6),N(6),N(6)-trimethyl-L-lysine + 2-oxoglutarate + O2 = (3S)-3-hydroxy-N(6),N(6),N(6)-trimethyl-L-lysine + succinate + CO2 [RHEA:14181]
